Starch and sucrose metabolism in Lactobacillus siliginis DSM 22696
Subsystem of AGORA2 Lactobacillus siliginis DSM 22696, a genome-scale metabolic model of Lactobacillus siliginis DSM 22696, version 2.01. It holds 13 reactions and 5 genes.
Reactions are grouped by the subsystem they have in other AGORA2 strains.

- Dextrin + 5 H2O → 6 D-glucose in the cytoplasm. Maltodextrin glucosidase (dextrin) (EC 3.2.1.20), encoded by Lactobacillus_siliginis_DSM_22696__.RAST.CDS.1665.
- Maltose + phosphate ⇌ beta D-Glucose 1-phosphate + D-glucose in the cytoplasm. Maltose phosphorylase (EC 2.4.1.8), encoded by (Lactobacillus_siliginis_DSM_22696__.RAST.CDS.1988 or Lactobacillus_siliginis_DSM_22696__.RAST.CDS.1184) and (Lactobacillus_siliginis_DSM_22696__.RAST.CDS.1184 or Lactobacillus_siliginis_DSM_22696__.RAST.CDS.1988).
- phosphate + Trehalose ⇌ beta D-Glucose 1-phosphate + D-glucose in the cytoplasm. alpha,alpha-Trehalose:orthophosphate beta-D-glucosyltransferase (EC 2.4.1.64), encoded by (Lactobacillus_siliginis_DSM_22696__.RAST.CDS.1184 or Lactobacillus_siliginis_DSM_22696__.RAST.CDS.1988) and (Lactobacillus_siliginis_DSM_22696__.RAST.CDS.1988 or Lactobacillus_siliginis_DSM_22696__.RAST.CDS.1184).
- H2O + Isomaltose, Brachiose → 2 D-glucose in the cytoplasm. Isomaltose 6-alpha-D-glucanohydrolase (EC 3.2.1.10), encoded by Lactobacillus_siliginis_DSM_22696__.RAST.CDS.1665.
- H2O + Maltose 6-phosphate → D-Glucose 6-phosphate + D-glucose in the cytoplasm. maltose-6-phosphate hydrolase (EC 3.2.1.122), no gene assigned.
- phosphate + alpha,alpha-Trehalose 6-phosphate ⇌ D-Glucose 1-phosphate + D-Glucose 6-phosphate in the cytoplasm. trehalose 6-phosphate:phosphate b-D-glucosyltransferase (EC 2.4.1.216), encoded by Lactobacillus_siliginis_DSM_22696__.RAST.CDS.781.
- H2O + maltoheptaose → D-glucose + Maltohexaose in the cytoplasm. Maltodextrin glucosidase (maltoheptaose) (EC 3.2.1.1), encoded by Lactobacillus_siliginis_DSM_22696__.RAST.CDS.1665.
- H2O + Maltohexaose → D-glucose + maltopentaose in the cytoplasm. Maltodextrin glucosidase (maltohexaose) (EC 3.2.1.1), encoded by Lactobacillus_siliginis_DSM_22696__.RAST.CDS.1665.
- H2O + maltopentaose → D-glucose + Maltotetraose in the cytoplasm. Maltodextrin glucosidase (maltopentaose) (EC 3.2.1.1), encoded by Lactobacillus_siliginis_DSM_22696__.RAST.CDS.1665.
- H2O + Maltotetraose → D-glucose + maltotriose in the cytoplasm. Maltodextrin glucosidase (maltotetraose) (EC 3.2.1.1), encoded by Lactobacillus_siliginis_DSM_22696__.RAST.CDS.1665.
- H2O + maltotriose → D-glucose + Maltose in the cytoplasm. Maltodextrin Glucosidase (Maltotriose) (EC 3.2.1.20), encoded by Lactobacillus_siliginis_DSM_22696__.RAST.CDS.1665.
- H2O + Maltose → 2 D-glucose in the cytoplasm. Alpha-Glucosidase (EC 3.2.1.20), encoded by Lactobacillus_siliginis_DSM_22696__.RAST.CDS.1665.
- Acetyl-CoA + Maltose ⇌ Acetyl-maltose + CoA in the cytoplasm. maltose O-acetyltransferase (EC 2.3.1.79), encoded by Lactobacillus_siliginis_DSM_22696__.RAST.CDS.1741.